A KEGG organism pathway
Organism: Paenacidovorax monticola (Prokaryotes > Bacteria > Betaproteobacteria > Paenacidovorax)
Genes are placed on KEGG's reference pathway by orthology. The organism may not use every step.

Interactions and regulation (reference wiring, genes placed by orthology):
Key: -> activation, -| inhibition, => induced expression, =| repressed expression, --- binding, -+- dissociation, ..> indirect effect, -/- lost interaction, ... state change.
cheD -> H9L24_01725 [mcp] group (H9L24_01725 [mcp], H9L24_03260 [mcp], H9L24_04370 [mcp], H9L24_05060 [mcp], H9L24_07110 [mcp], H9L24_07115 [mcp], H9L24_08705 [mcp], H9L24_10610 [mcp], H9L24_10625 [mcp], H9L24_11430 [mcp], H9L24_12085 [mcp], H9L24_12340 [mcp], H9L24_12980 [mcp], H9L24_14735 [mcp], H9L24_15965 [mcp], H9L24_15970 [mcp], H9L24_21215 [mcp], H9L24_22110 [mcp]); H9L24_01415 [aer]/H9L24_09750 [aer]
H9L24_01415 [aer]/H9L24_09750 [aer] -> H9L24_03240 [cheW]/H9L24_07120 [cheW]/H9L24_18940 [cheW]
H9L24_01725 [mcp] group -> H9L24_03240 [cheW]/H9L24_07120 [cheW]/H9L24_18940 [cheW]
H9L24_18945 [cheR] -> H9L24_01725 [mcp] group; H9L24_01415 [aer]/H9L24_09750 [aer] (methylation, inhibition)
H9L24_18955 [cheB] -> H9L24_01725 [mcp] group; H9L24_01415 [aer]/H9L24_09750 [aer] (demethylation, inhibition)
H9L24_18805 [cheZ] -| cheY/H9L24_06410 [cheY]/H9L24_18930 [cheY] (dephosphorylation)
cheY/H9L24_06410 [cheY]/H9L24_18930 [cheY] ..> the complex of fliN + fliM + fliG
fliN -| cheY/H9L24_06410 [cheY]/H9L24_18930 [cheY] (dephosphorylation)
Dipeptide -> H9L24_17035 [dppA]

Genes:
H9L24_01725: cache domain-containing protein [K03406]
H9L24_03260: MCP four helix bundle domain-containing protein [K03406]
H9L24_04370: cache domain-containing protein [K03406]
H9L24_05060: MCP four helix bundle domain-containing protein [K03406]
H9L24_07110: MCP four helix bundle domain-containing protein [K03406]
H9L24_07115: MCP four helix bundle domain-containing protein [K03406]
H9L24_08705: MCP four helix bundle domain-containing protein [K03406]
H9L24_10610: HAMP domain-containing protein [K03406]
H9L24_10625: methyl-accepting chemotaxis protein [K03406]
H9L24_11430: MCP four helix bundle domain-containing protein [K03406]
H9L24_12085: MCP four helix bundle domain-containing protein [K03406]
H9L24_12340: MCP four helix bundle domain-containing protein [K03406]
H9L24_12980: MCP four helix bundle domain-containing protein [K03406]
H9L24_14735: cache domain-containing protein [K03406]
H9L24_15965: Cache 3/Cache 2 fusion domain-containing protein [K03406]
H9L24_15970: chemotaxis protein [K03406]
H9L24_21215: HAMP domain-containing protein [K03406]
H9L24_22110: HAMP domain-containing protein [K03406]
H9L24_01415: PAS domain-containing protein [K03776]
H9L24_09750: PAS domain-containing protein [K03776]
H9L24_17035: ABC transporter substrate-binding protein [K12368]
H9L24_03240: chemotaxis protein CheW [K03408]
H9L24_07120: chemotaxis protein CheW [K03408]
H9L24_18940: chemotaxis protein CheW [K03408]
H9L24_06410: response regulator [K03413]
cheY (H9L24_18810): chemotaxis response regulator CheY [K03413]
H9L24_18930: response regulator [K03413]
H9L24_18805: protein phosphatase CheZ [K03414]
H9L24_18955: chemotaxis response regulator protein-glutamate methylesterase [K03412; EC 3.1.1.61, 3.5.1.44]
cheD (H9L24_18950): chemoreceptor glutamine deamidase CheD [K03411; EC 3.5.1.44]
H9L24_18945: methyltransferase domain-containing protein [K00575; EC 2.1.1.80]
fliG (H9L24_18860): flagellar motor switch protein FliG [K02410]
fliM (H9L24_18890): flagellar motor switch protein FliM [K02416]
fliN (H9L24_18895): flagellar motor switch protein FliN [K02417]

Name of this pathway: Bacterial chemotaxis - Paenacidovorax monticola
KEGG pathway amon02030
Class: Cellular Processes > Cell motility
